Menaquinone biosynthesis in Laribacter hongkongensis HLHK9

Genome GCF_000021025.1 (Betaproteobacteria); 6 of 12 orthologous groups present.

- MenH, 2-succinyl-6-hydroxy-2,4-cyclohexadiene-1-carboxylate synthase (COG0596; EC 4.2.99.20): LHK_RS03710 (WP_012696273.1, 264 aa), LHK_RS05900 (WP_041825887.1, 294 aa), LHK_RS08475 (WP_012697329.1, 269 aa), LHK_RS10325 (WP_266105353.1, 238 aa), LHK_RS10390 (WP_012697755.1, 314 aa), LHK_RS14300 (WP_012698556.1, 253 aa)
  5-enolpyruvoyl-6-hydroxy-2-succinyl-cyclohex-3-ene-1-carboxylate = (1R,6R)-6-hydroxy-2-succinyl-cyclohexa-2,4-diene-1-carboxylate + pyruvate
- MenE/FadK, O-succinylbenzoic acid-CoA ligase (COG0318; EC 6.2.1.26): LHK_RS08775 (WP_012697401.1, 556 aa), LHK_RS09735 (WP_012697610.1, 550 aa)
  2-succinylbenzoate + ATP + CoA = 2-succinylbenzoyl-CoA + AMP + diphosphate
- FadM, 1,4-dihydroxy-2-naphthoyl-CoA hydrolase (COG0824; EC 3.1.2.28): LHK_RS06665 (WP_012696930.1, 153 aa), LHK_RS13570 (WP_052292609.1, 138 aa), LHK_RS14565 (WP_012698617.1, 143 aa)
  1,4-dihydroxy-2-naphthoyl-CoA + H2O = 1,4-dihydroxy-2-naphthoate + CoA + H(+)
- MenA, 1,4-dihydroxy-2-naphthoate polyprenyltransferase (COG1575; EC 2.5.1.74): LHK_RS14285 (WP_012698553.1, 307 aa)
  an all-trans-polyprenyl diphosphate + 1,4-dihydroxy-2-naphthoate + H(+) = a 2-demethylmenaquinol + CO2 + diphosphate
- Add, 6-amino-6-deoxyfutalosine deaminase (COG1816; EC 3.5.4.40): LHK_RS05650 (WP_012696693.1, 342 aa), LHK_RS08095 (WP_228369842.1, 782 aa)
  6-amino-6-deoxyfutalosine + H2O + H(+) = futalosine + NH4(+)
- MtnN, Futalosine hydrolase (COG0775; EC 3.2.2.26): LHK_RS00515 (WP_012695599.1, 199 aa)
  futalosine + H2O = dehypoxanthine futalosine + hypoxanthine
Not found in this genome: MenF (COG1169), MenD (COG1165), MenC (COG1441), MenB (COG0447), MqnA (COG1427), MqnD (COG2107)
